Organism: Orycteropus afer afer. Proteins placed by automatic annotation (unreviewed entries).

Sub-pathway: D-ribose 5-phosphate from beta-D-ribopyranose
Step 2 of 2: ribokinase (EC 2.7.1.15). Genes: RBKS (A0A8B6ZMU3)
  D-ribose + ATP = D-ribose 5-phosphate + ADP + H(+) [RHEA:13697]

Pathway: D-ribose degradation (carbohydrate metabolism) in Orycteropus afer afer.
